S-adenosyl-L-methionine biosynthesis in Steinernema glaseri

Class: Amino-acid biosynthesis. Proteins placed by automatic annotation (unreviewed entries).

Sub-pathway: S-adenosyl-L-methionine from L-methionine
Step 1 of 1: methionine adenosyltransferase (EC 2.5.1.6). Genes: A0A1I7XZ50, A0A1I7XZH5, A0A1I7YEB6
  L-methionine + ATP + H2O = S-adenosyl-L-methionine + phosphate + diphosphate [RHEA:21080]

Not placed at a step:
Other members. Genes: A0A1I7Y8Y0, A0A1I7YBS7, A0A1I8AA09
